A KEGG organism pathway
Organism: Sphingobacterium spiritivorum (Prokaryotes > Bacteria > Bacteroidota > Sphingobacterium)
Derived from the reference map by orthology, which does not show that the pathway is active here.

## Reaction sequence 1
(1) UMP <=> UDP. ATP + UMP <=> ADP + UDP (R00158, EC 2.7.4.22). Catalysed by uridylate kinase: I6J01_04660.
(2) UDP <=> UTP. ATP + UDP <=> ADP + UTP (R00156, EC 2.7.4.6). Catalysed by nucleoside-diphosphate kinase: I6J01_09510.
(3) UTP => CTP. ATP + UTP + Ammonia <=> ADP + Orthophosphate + CTP (R00571, EC 6.3.4.2). Catalysed by CTP synthase: I6J01_03225. Alternatively: ATP + UTP + L-Glutamine + H2O <=> ADP + Orthophosphate + CTP + L-Glutamate (R00573, EC 6.3.4.2). Catalysed by CTP synthase: I6J01_03225.
(4) CTP <=> CDP. ATP + CDP <=> ADP + CTP (R00570, EC 2.7.4.6). Catalysed by nucleoside-diphosphate kinase: I6J01_09510.

## Reaction sequence 2
(1) ADP => dADP. dADP + Thioredoxin disulfide + H2O <=> Thioredoxin + ADP (R02017, EC 1.17.4.1). Catalysed by ribonucleoside-diphosphate reductase alpha chain: nrdE (I6J01_05930); ribonucleoside-diphosphate reductase beta chain: nrdF (I6J01_05935).
(2) dADP => dATP. ATP + dADP <=> ADP + dATP (R01137, EC 2.7.4.6). Catalysed by nucleoside-diphosphate kinase: I6J01_09510.
(3) New starting compound: GDP => dGDP. dGDP + Thioredoxin disulfide + H2O <=> GDP + Thioredoxin (R02019, EC 1.17.4.1). Catalysed by ribonucleoside-diphosphate reductase alpha chain: nrdE; ribonucleoside-diphosphate reductase beta chain: nrdF.
(4) dGDP => dGTP. ATP + dGDP <=> ADP + dGTP (R01857, EC 2.7.4.6). Catalysed by nucleoside-diphosphate kinase: I6J01_09510.
(5) New starting compound: CDP => dCDP. dCDP + Thioredoxin disulfide + H2O <=> Thioredoxin + CDP (R02024, EC 1.17.4.1). Catalysed by ribonucleoside-diphosphate reductase alpha chain: nrdE; ribonucleoside-diphosphate reductase beta chain: nrdF.
(6) dCDP <=> dCTP. ATP + dCDP <=> ADP + dCTP (R02326, EC 2.7.4.6). Catalysed by nucleoside-diphosphate kinase: I6J01_09510.
(7) New starting compound: UDP => dUDP. dUDP + Thioredoxin disulfide + H2O <=> Thioredoxin + UDP (R02018, EC 1.17.4.1). Catalysed by ribonucleoside-diphosphate reductase alpha chain: nrdE; ribonucleoside-diphosphate reductase beta chain: nrdF.
(8) dUDP <=> dUTP. ATP + dUDP <=> ADP + dUTP (R02331, EC 2.7.4.6). Catalysed by nucleoside-diphosphate kinase: I6J01_09510.

## Reaction sequence 3
(1) L-Glutamine => Carbamoyl phosphate. 2 ATP + L-Glutamine + HCO3- + H2O <=> 2 ADP + Orthophosphate + L-Glutamate + Carbamoyl phosphate (R00575, EC 6.3.5.5). Catalysed by carbamoyl-phosphate synthase large subunit: carB (I6J01_06085); carbamoyl-phosphate synthase small subunit: carA (I6J01_01580).
(2) Carbamoyl phosphate => N-Carbamoyl-L-aspartate. Carbamoyl phosphate + L-Aspartate <=> Orthophosphate + N-Carbamoyl-L-aspartate (R01397, EC 2.1.3.2). Catalysed by aspartate carbamoyltransferase catalytic subunit: I6J01_05050.
(3) N-Carbamoyl-L-aspartate <=> (S)-Dihydroorotate. (S)-Dihydroorotate + H2O <=> N-Carbamoyl-L-aspartate (R01993, EC 3.5.2.3). Catalysed by dihydroorotase: I6J01_02345, I6J01_16005.
(4) (S)-Dihydroorotate <=> Orotate. (S)-Dihydroorotate + Quinone <=> Orotate + Hydroquinone (R01868, EC 1.3.5.2). Catalysed by dihydroorotate dehydrogenase: I6J01_00245.
(5) Orotate + 5-Phospho-alpha-D-ribose 1-diphosphate <=> Orotidine 5'-phosphate. Orotidine 5'-phosphate + Diphosphate <=> Orotate + 5-Phospho-alpha-D-ribose 1-diphosphate (R01870, EC 2.4.2.10). Catalysed by orotate phosphoribosyltransferase: I6J01_19190.
(6) Orotidine 5'-phosphate => UMP. Orotidine 5'-phosphate <=> UMP + CO2 (R00965, EC 4.1.1.23). Catalysed by orotidine-5'-phosphate decarboxylase: pyrF (I6J01_14935).

## Reaction sequence 4 (genes listed for only part of it)
(1) UDP => dUDP. Reaction R02018 (nrdE, nrdF), as in step 7 of reaction sequence 2.
(2) dUDP <=> dUTP. Reaction R02331 (I6J01_09510), as in step 8 of reaction sequence 2.
(3) dUTP => dUMP. Reaction R02100. No gene is listed for this step.
(4) dUMP => dTMP. dUMP + 5,10-Methylenetetrahydrofolate <=> Dihydrofolate + dTMP (R02101, EC 2.1.1.45). Catalysed by thymidylate synthase: I6J01_12405.
(5) dTMP => dTDP. Reaction R02094. No gene is listed for this step.
(6) dTDP <=> dTTP. ATP + dTDP <=> ADP + dTTP (R02093, EC 2.7.4.6). Catalysed by nucleoside-diphosphate kinase: I6J01_09510.

## Further reactions
* Uracil => UMP. UMP + Diphosphate <=> Uracil + 5-Phospho-alpha-D-ribose 1-diphosphate (R00966, EC 2.4.2.9). Catalysed by uracil phosphoribosyltransferase: upp (I6J01_06000); pyrimidine operon attenuation protein / uracil phosphoribosyltransferase: I6J01_03345, pyrR (I6J01_05055).
* UMP => Uridine. UMP + H2O <=> Uridine + Orthophosphate (R00963, EC 3.1.3.5). Catalysed by 5'-nucleotidase: I6J01_15915, I6J01_19895; 5'/3'-nucleotidase: surE (I6J01_08240).
* Uridine => UMP. ATP + Uridine <=> ADP + UMP (R00964, EC 2.7.1.48). Catalysed by uridine kinase: I6J01_15080.
* Uridine => UMP. UTP + Uridine <=> UDP + UMP (R00967). Catalysed by uridine kinase: I6J01_15080.
* Uridine => UMP. GTP + Uridine <=> GDP + UMP (R00968, EC 2.7.1.48). Catalysed by uridine kinase: I6J01_15080.
* Uridine => UMP. ITP + Uridine <=> IDP + UMP (R00970). Catalysed by uridine kinase: I6J01_15080.
* Uridine <=> Uracil. Uridine + Orthophosphate <=> Uracil + alpha-D-Ribose 1-phosphate (R01876, EC 2.4.2.3). Catalysed by uridine phosphorylase: I6J01_01880.
* Uridine => UMP. dGTP + Uridine <=> dGDP + UMP (R01880). Catalysed by uridine kinase: I6J01_15080.
* Uridine => UMP. dTTP + Uridine <=> dTDP + UMP (R02097). Catalysed by uridine kinase: I6J01_15080.
* Uridine => UMP. dCTP + Uridine <=> dCDP + UMP (R02327). Catalysed by uridine kinase: I6J01_15080.
* Uridine => UMP. dUTP + Uridine <=> dUDP + UMP (R02332). Catalysed by uridine kinase: I6J01_15080.
* dUMP => Deoxyuridine. dUMP + H2O <=> Deoxyuridine + Orthophosphate (R02102, EC 3.1.3.5). Catalysed by 5'-nucleotidase: I6J01_15915, I6J01_19895; 5'/3'-nucleotidase: surE.
* Deoxyuridine => dUMP. ATP + Deoxyuridine <=> ADP + dUMP (R02099, EC 2.7.1.21). Catalysed by thymidine kinase: I6J01_12910.
* Deoxyuridine <=> Uracil. Deoxyuridine + Orthophosphate <=> Uracil + 2-Deoxy-D-ribose 1-phosphate (R02484, EC 2.4.2.3, 2.4.2.4). Catalysed by uridine phosphorylase: I6J01_01880; thymidine phosphorylase: I6J01_02915.
* dTMP => Thymidine. dTMP + H2O <=> Thymidine + Orthophosphate (R01569, EC 3.1.3.5). Catalysed by 5'-nucleotidase: I6J01_15915, I6J01_19895; 5'/3'-nucleotidase: surE.
* Thymidine => dTMP. ATP + Thymidine <=> ADP + dTMP (R01567, EC 2.7.1.21). Catalysed by thymidine kinase: I6J01_12910.
* Thymidine <=> Thymine + 2-Deoxy-D-ribose 1-phosphate. Thymidine + Orthophosphate <=> Thymine + 2-Deoxy-D-ribose 1-phosphate (R01570, EC 2.4.2.4). Catalysed by thymidine phosphorylase: I6J01_02915.
* dTTP => dTMP. dTTP + H2O <=> dTMP + Diphosphate (R11323, EC 3.6.1.-). Catalysed by nucleoside triphosphate pyrophosphatase: maf (I6J01_11935).
* UTP => UMP. UTP + H2O <=> UMP + Diphosphate (R00662, EC 3.6.1.-). Catalysed by nucleoside triphosphate pyrophosphatase: maf.
* CTP => CMP. CTP + H2O <=> CMP + Diphosphate (R00515, EC 3.6.1.-). Catalysed by nucleoside triphosphate pyrophosphatase: maf.
* Cytidine => CMP. ATP + Cytidine <=> ADP + CMP (R00513, EC 2.7.1.48). Catalysed by uridine kinase: I6J01_15080.
* CMP => Cytidine. CMP + H2O <=> Cytidine + Orthophosphate (R00511, EC 3.1.3.5). Catalysed by 5'-nucleotidase: I6J01_15915, I6J01_19895; 5'/3'-nucleotidase: surE.
* Cytidine => CMP. UTP + Cytidine <=> UDP + CMP (R00516). Catalysed by uridine kinase: I6J01_15080.
* CMP <=> CDP. ATP + CMP <=> ADP + CDP (R00512, EC 2.7.4.25). Catalysed by CMP/dCMP kinase: I6J01_15750.
* dCMP => Deoxycytidine. dCMP + H2O <=> Deoxycytidine + Orthophosphate (R01664, EC 3.1.3.5). Catalysed by 5'-nucleotidase: I6J01_15915, I6J01_19895; 5'/3'-nucleotidase: surE.
* Deoxycytidine => dCMP. ATP + Deoxycytidine <=> ADP + dCMP (R01666, EC 2.7.1.74). Catalysed by deoxyadenosine/deoxycytidine kinase: I6J01_00320.
* dCMP <=> dCDP. ATP + dCMP <=> ADP + dCDP (R01665, EC 2.7.4.25). Catalysed by CMP/dCMP kinase: I6J01_15750.
* 2'-Deoxy-5-hydroxymethylcytidine-5'-diphosphate => 2'-Deoxy-5-hydroxymethylcytidine-5'-triphosphate. 2'-Deoxy-5-hydroxymethylcytidine-5'-diphosphate + ATP <=> 2'-Deoxy-5-hydroxymethylcytidine-5'-triphosphate + ADP (R00139, EC 2.7.4.6). Catalysed by nucleoside-diphosphate kinase: I6J01_09510.
* Deoxycytidine => Deoxyuridine. Deoxycytidine + H2O <=> Deoxyuridine + Ammonia (R02485, EC 3.5.4.5). Catalysed by cytidine deaminase: I6J01_14000.
* dCTP => dUTP. dCTP + H2O <=> dUTP + Ammonia (R02325, EC 3.5.4.13). Catalysed by dCTP deaminase: I6J01_07295.
* Cytidine => CMP. GTP + Cytidine <=> GDP + CMP (R00517, EC 2.7.1.48). Catalysed by uridine kinase: I6J01_15080.
* Cytidine => CMP. dATP + Cytidine <=> dADP + CMP (R01548). Catalysed by uridine kinase: I6J01_15080.
* Cytidine => Uridine. Cytidine + H2O <=> Uridine + Ammonia (R01878, EC 3.5.4.5). Catalysed by cytidine deaminase: I6J01_14000.
* Cytidine => CMP. dGTP + Cytidine <=> dGDP + CMP (R02091). Catalysed by uridine kinase: I6J01_15080.
* Cytidine => CMP. dCTP + Cytidine <=> dCDP + CMP (R02371). Catalysed by uridine kinase: I6J01_15080.
* Cytidine => CMP. dUTP + Cytidine <=> dUDP + CMP (R02372). Catalysed by uridine kinase: I6J01_15080.
* 3'-UMP => Uridine. 3'-UMP + H2O <=> Uridine + Orthophosphate (R01877, EC 3.1.3.6). Catalysed by 5'/3'-nucleotidase: surE.
* 3'-CMP => Cytidine. 3'-CMP + H2O <=> Cytidine + Orthophosphate (R02370, EC 3.1.3.6). Catalysed by 5'/3'-nucleotidase: surE.

Name of this pathway: Pyrimidine metabolism - Sphingobacterium spiritivorum
KEGG pathway sspi00240
Class: Metabolism > Nucleotide metabolism

## Modules complete in this genome
* Pyrimidine ribonucleotide biosynthesis, UMP => UDP/UTP,CDP/CTP (M00052)
* Deoxyribonucleotide biosynthesis, ADP/GDP/CDP/UDP => dATP/dGTP/dCTP/dUTP (M00053)
